One subsystem of AGORA2 Clostridium stercorarium subsp leptospartum DSM 9219, a genome-scale metabolic model of Clostridium stercorarium subsp leptospartum DSM 9219, version 2.01: 10 reactions and 15 genes.

reaction | equation | compartment | EC | gene rule | PMID
N-Acetylglucosamine-6-Phosphate Deacetylase | N-acetyl-D-glucosamine 6-phosphate(2-) + H2O → Acetate + D-Glucosamine 6-phosphate | cytosol | 3.5.1.25 | CSTERLE_RS13660 or CSTERLE_RS10140 | -
Glucosamine-6-Phosphate Deaminase | D-Glucosamine 6-phosphate + H2O → D-Fructose 6-phosphate + Ammonium | cytosol | 3.5.99.6 | CSTERLE_RS10110 or CSTERLE_RS13700 | -
Glutamine-Fructose-6-Phosphate Transaminase | D-Fructose 6-phosphate + L-glutamine → D-Glucosamine 6-phosphate + L-glutamate | cytosol | 2.6.1.16 | CSTERLE_RS08805 | -
Hexosaminidase | N,N-diacetylchitobiose + H2O ⇌ 2 N-acetyl-D-glucosamine | cytosol | 3.2.1.52 | CSTERLE_RS06395 | -
N-Acetylglucosamine 2-Epimerase | N-acetyl-D-glucosamine ⇌ N-acetyl-D-mannosamine | cytosol | 5.1.3.8 | CSTERLE_RS13710 or CSTERLE_RS07095 | -
UDP-N-Acetylglucosamine Diphosphorylase | N-Acetyl-D-glucosamine 1-phosphate + H+ + UTP → Diphosphate + UDP-N-acetyl-alpha-D-glucosamine(2-) | cytosol | 2.7.7.23 | CSTERLE_RS12485 and CSTERLE_RS12485 | -
UDP-N-acetylglucosamine 2-epimerase | UDP-N-acetyl-alpha-D-glucosamine(2-) ⇌ UDP-N-acetyl-D-mannosamine | cytosol | 5.1.3.14 | - | -
beta-1,4-N-acetylmannosaminyltransferase | UDP-N-acetyl-D-mannosamine + Undecaprenyl diphospho N-acetyl-glucosamine ⇌ N-Acetyl-beta-D-mannosaminyl-1,4-N-acetyl-D- glucosaminyldiphosphoundecaprenol + H+ + UDP | cytosol | 2.4.1.187 | CSTERLE_RS12515 | -
UDP-N-Acetylglucosamine 4-Epimerase | UDP-N-acetyl-alpha-D-glucosamine(2-) ⇌ UDP-N-acetyl-D-galactosamine(2-) | cytosol | 5.1.3.7 | CSTERLE_RS00710 or CSTERLE_RS11480 | -
UDP-N-acetylglucosamine 1-carboxyvinyltransferase (EC 2.5.1.7) | Phosphoenolpyruvate + UDP-N-acetyl-alpha-D-glucosamine(2-) ⇌ phosphate + UDP-N-acetyl-3-O-(1-carboxyvinyl)-D-glucosamine | cytosol | 2.5.1.7 | CSTERLE_RS10965 or CSTERLE_RS13795 or CSTERLE_RS01945 | -

Genes: CSTERLE_RS13710, CSTERLE_RS07095, CSTERLE_RS13660, CSTERLE_RS10140, CSTERLE_RS06395, CSTERLE_RS10110, CSTERLE_RS13700, CSTERLE_RS08805, CSTERLE_RS12515, CSTERLE_RS00710, CSTERLE_RS11480, CSTERLE_RS10965, CSTERLE_RS13795, CSTERLE_RS01945, CSTERLE_RS12485

Subsystem: Aminosugar metabolism